Organism: Homo sapiens
Evidence: text mining, prediction, high-throughput screens or automatic expansion of pathway diagrams; not curated as such by hand

Text-mined or predicted regulation:
- Transcription factors without a cited paper, each regulates transcription of [this gene product]: CTCF, FOXA1, HNF4A, TP53 [PAZAR, DoRothEA confidence D]

Intercellular roles and location: extracellular, intracellular, receptor, secreted, secreted enzyme, transmembrane

Target: PON3
Identifier: Q15166
Protein name: Serum paraoxonase/lactonase 3